Organism: Burkholderia mayonis. Proteins placed by automatic annotation (unreviewed entries).

Member: alpha,alpha-trehalose-phosphate synthase (UDP-forming) (EC 2.4.1.15). Genes: WS70_05145 (A0A1B4FCA0), WS70_05660 (A0A1B4FCH3)
  D-glucose 6-phosphate + UDP-alpha-D-glucose = alpha,alpha-trehalose 6-phosphate + UDP + H(+) [RHEA:18889]
Member: trehalose-phosphatase (EC 3.1.3.12). Genes: WS70_05655 (A0A1B4FCJ1)
  alpha,alpha-trehalose 6-phosphate + H2O = alpha,alpha-trehalose + phosphate [RHEA:23420]

Pathway: trehalose biosynthesis (glycan biosynthesis) in Burkholderia mayonis.
